Lysine metabolism in Gordonia araii NBRC 100433
Subsystem of EMBL GEMs Gordonia araii NBRC 100433, a genome-scale metabolic model of Gordonia araii NBRC 100433. It holds 6 reactions and 4 genes.
The model file names no subsystems; reactions are grouped by the subsystem or pathway that their identifiers have in BiGG, VMH, KEGG or MetaCyc, so a group may be only a fragment of its pathway.

1. Lysine oxygenase (LYSMO), EC 1.13.12.2
   L-Lysine + O2 => CO2 + H+ + H2O + 5-Aminopentanamide  (cytosol)

2. APENTAMAH, EC 3.5.1.30
   H2O + 5-Aminopentanamide => 5-Aminopentanoate + Ammonia  (cytosol)

3. 5-aminopentanoate:2-oxoglutarate aminotransferase (APTNAT), EC 2.6.1.48
   2-Oxoglutarate + 5-Aminopentanoate <=> L-Glutamate + 5-Oxopentanoate  (cytosol)

4. Glutarate-semialdehyde:NAD+ oxidoreductase (OXPTNDH), EC 1.2.1.20
   H2O + NAD+ + 5-Oxopentanoate => 2 H+ + NADH + Glutarate  (cytosol)
   Genes: WP_007320235.1 or WP_007321539.1 or WP_007322200.1

5. Glutaryl-CoA synthetase (GLCOAS), EC 6.2.1.6
   ATP + CoA + Glutarate => ADP + Phosphate + Glutaryl-CoA  (cytosol)

6. Glutaryl-CoA dehydrogenase (citosol) (GLUTCOADHc), EC 1.3.99.7
   FAD + H+ + Glutaryl-CoA => Crotonoyl-CoA + CO2 + FADH2  (cytosol)
   Genes: WP_007320592.1

Genes: WP_007320592.1, WP_007320235.1, WP_007321539.1, WP_007322200.1